One subsystem of EMBL GEMs Methylophaga aminisulfidivorans MP, a genome-scale metabolic model of Methylophaga aminisulfidivorans MP: 168 reactions and 21 genes (part 1 of 2).
The model file names no subsystems; reactions are grouped by the subsystem or pathway that their identifiers have in BiGG, VMH, KEGG or MetaCyc, so a group may be only a fragment of its pathway.

- Dodecanoyl-ACP (n-C12:0ACP) + H+ + Phosphate -> Acyl carrier protein + Dodecanoly-phosphate (n-C12:0) in the cytosol. Acyl-(acyl carrier protein):phosphate acyltransferase (C12:0), encoded by plsX or (acpP and plsX).
- Dodecanoly-phosphate (n-C12:0) + Glycerol 3-phosphate -> 1-dodecanoyl-sn-glycerol 3-phosphate + H+ + Phosphate in the cytosol. Acyl-phosphate:glycerol-3-phosphate acyltransferase (C12:0), encoded by WP_007144282.1.
- 1-dodecanoyl-sn-glycerol 3-phosphate + Dodecanoyl-ACP (n-C12:0ACP) -> Acyl carrier protein + 1,2-didodecanoyl-sn-glycerol 3-phosphate in the cytosol. 1-tetradecanoyl-sn-glycerol 3-phosphate O-acyltransferase (n-C12:0) (EC 2.3.1.51), encoded by WP_007144480.1.
- CTP + H+ + 1,2-didodecanoyl-sn-glycerol 3-phosphate -> CDP-1,2-didodecanoylglycerol + Diphosphate in the cytosol. CDP-diacylglycerol synthetase (n-C12:0) (EC 2.7.7.41), encoded by WP_007145910.1.
- CDP-1,2-didodecanoylglycerol + Glycerol 3-phosphate -> CMP + H+ + Phosphatidylglycerophosphate (didodecanoyl, n-C12:0) in the cytosol. Phosphatidylglycerol synthase (n-C12:0) (EC 2.7.8.5), encoded by QQL60_RS06330 or WP_007146355.1.
- H2O + Phosphatidylglycerophosphate (didodecanoyl, n-C12:0) -> Phosphatidylglycerol (didodecanoyl, n-C12:0) + Phosphate in the cytosol. Phosphatidylglycerol phosphate phosphatase (n-C14:0) (EC 3.1.3.27), encoded by WP_040576284.1.
- CDP-1,2-didodecanoylglycerol + L-Serine -> CMP + H+ + Phosphatidylserine (didodecanoyl, n-C12:0) in the cytosol. Phosphatidylserine syntase (n-C12:0) (EC 2.7.8.8), encoded by pssA.
- H+ + Phosphatidylserine (didodecanoyl, n-C12:0) -> CO2 + Phosphatidylethanolamine (didodecanoyl, n-C12:0) in the cytosol. Phosphatidylserine decarboxylase (n-C12:0) (EC 4.1.1.65), encoded by WP_007146634.1.
- Dodecanoly-phosphate (n-C12:0) + H2O -> Dodecanoate (n-C12:0) + 2 H+ + Phosphate in the cytosol. Acylphosphatase (C12:0), encoded by WP_007146918.1.
- 2-Acyl-sn-glycero-3-phosphoethanolamine (n-C12:0) + ATP + Dodecanoate (n-C12:0) -> AMP + Phosphatidylethanolamine (didodecanoyl, n-C12:0) + Diphosphate in the cytosol. 2-acyl-glycerophospho-ethanolamine acyltransferase (n-C12:0), encoded by WP_007144984.1 or WP_007145023.1.
- 2-Acyl-sn-glycero-3-phosphoglycerol (n-C12:0) + ATP + Dodecanoate (n-C12:0) -> AMP + Phosphatidylglycerol (didodecanoyl, n-C12:0) + Diphosphate in the cytosol. 2-acyl-glycerophospho-glycerol acyltransferase (n-C12:0), encoded by WP_007144984.1 or WP_007145023.1.
- H+ + Myristoyl-ACP (n-C14:0ACP) + Phosphate -> Acyl carrier protein + Tetradecanoyl-phosphate (n-C14:0) in the cytosol. Acyl-(acyl carrier protein):phosphate acyltransferase (C14:0), encoded by plsX or (acpP and plsX).
- Glycerol 3-phosphate + Tetradecanoyl-phosphate (n-C14:0) -> 1-tetradecanoyl-sn-glycerol 3-phosphate + H+ + Phosphate in the cytosol. Acyl-phosphate:glycerol-3-phosphate acyltransferase (C14:0), encoded by WP_007144282.1.
- 1-tetradecanoyl-sn-glycerol 3-phosphate + Myristoyl-ACP (n-C14:0ACP) -> Acyl carrier protein + 1,2-ditetradecanoyl-sn-glycerol 3-phosphate in the cytosol. 1-tetradecanoyl-sn-glycerol 3-phosphate O-acyltransferase (n-C14:0) (EC 2.3.1.51), encoded by WP_007144480.1.
- CTP + H+ + 1,2-ditetradecanoyl-sn-glycerol 3-phosphate -> CDP-1,2-ditetradecanoylglycerol + Diphosphate in the cytosol. CDP-diacylglycerol synthetase (n-C14:0) (EC 2.7.7.41), encoded by WP_007145910.1.
- CDP-1,2-ditetradecanoylglycerol + Glycerol 3-phosphate -> CMP + H+ + Phosphatidylglycerophosphate (ditetradecanoyl, n-C14:0) in the cytosol. Phosphatidylglycerol synthase (n-C14:0), encoded by QQL60_RS06330 or WP_007146355.1.
- H2O + Phosphatidylglycerophosphate (ditetradecanoyl, n-C14:0) -> Phosphatidylglycerol (ditetradecanoyl, n-C14:0) + Phosphate in the cytosol. Phosphatidylglycerol phosphate phosphatase (n-C14:0), encoded by WP_040576284.1.
- CDP-1,2-ditetradecanoylglycerol + L-Serine -> CMP + H+ + Phosphatidylserine (ditetradecanoyl, n-C14:0) in the cytosol. Phosphatidylserine syntase (n-C14:0), no gene assigned.
- H+ + Phosphatidylserine (ditetradecanoyl, n-C14:0) -> CO2 + Phosphatidylethanolamine (ditetradecanoyl, n-C14:0) in the cytosol. Phosphatidylserine decarboxylase (n-C14:0), encoded by WP_007146634.1.
- H2O + 1,2-ditetradecanoyl-sn-glycerol 3-phosphate -> 1,2-Diacyl-sn-glycerol (ditetradecanoyl, n-C14:0) + Phosphate in the cytosol. Phosphatidate phosphatase (n-C14:0), no gene assigned.
- 1,2-Diacyl-sn-glycerol (ditetradecanoyl, n-C14:0) + ATP -> ADP + H+ + 1,2-ditetradecanoyl-sn-glycerol 3-phosphate in the cytosol. Diacylglycerol kinase (n-C14:0), encoded by QQL60_RS12915 or WP_050797557.1.
- H2O + Tetradecanoyl-phosphate (n-C14:0) -> 2 H+ + Phosphate + Tetradecanoate (n-C14:0) in the cytosol. Acylphosphatase (C14:0), encoded by WP_007146918.1.
- 2-Acyl-sn-glycero-3-phosphoethanolamine (n-C14:0) + ATP + Tetradecanoate (n-C14:0) -> AMP + Phosphatidylethanolamine (ditetradecanoyl, n-C14:0) + Diphosphate in the cytosol. 2-acyl-glycerophospho-ethanolamine acyltransferase (n-C14:0), encoded by WP_007144984.1 or WP_007145023.1.
- 2-Acyl-sn-glycero-3-phosphoglycerol (n-C14:0) + ATP + Tetradecanoate (n-C14:0) -> AMP + Phosphatidylglycerol (ditetradecanoyl, n-C14:0) + Diphosphate in the cytosol. 2-acyl-glycerophospho-glycerol acyltransferase (n-C14:0), encoded by WP_007144984.1 or WP_007145023.1.
- H+ + Phosphate + Cis-tetradec-7-enoyl-[acyl-carrier protein] (n-C14:1) -> Acyl carrier protein + Tetradecanoyl-phosphate (n-C14:1) in the cytosol. Acyl-(acyl carrier protein):phosphate acyltransferase (C14:1), encoded by plsX or (acpP and plsX).
- Glycerol 3-phosphate + Tetradecanoyl-phosphate (n-C14:1) -> 1-tetradec-7-enoyl-sn-glycerol 3-phosphate + H+ + Phosphate in the cytosol. Acyl-phosphate:glycerol-3-phosphate acyltransferase (C14:1), encoded by WP_007144282.1.
- 1-tetradec-7-enoyl-sn-glycerol 3-phosphate + Cis-tetradec-7-enoyl-[acyl-carrier protein] (n-C14:1) -> Acyl carrier protein + 1,2-ditetradec-7-enoyl-sn-glycerol 3-phosphate in the cytosol. 1-tetradec-7-enoyl-sn-glycerol 3-phosphate O-acyltransferase (n-C14:1) (EC 2.3.1.51), encoded by WP_007144480.1.
- CTP + H+ + 1,2-ditetradec-7-enoyl-sn-glycerol 3-phosphate -> CDP-1,2-ditetradec-7-enoylglycerol + Diphosphate in the cytosol. CDP-diacylglycerol synthetase (n-C14:1) (EC 2.7.7.41), encoded by WP_007145910.1.
- CDP-1,2-ditetradec-7-enoylglycerol + Glycerol 3-phosphate -> CMP + H+ + Phosphatidylglycerophosphate (ditetradec-7-enoyl, n-C14:1) in the cytosol. Phosphatidylglycerol synthase (n-C14:1), encoded by QQL60_RS06330 or WP_007146355.1.
- H2O + Phosphatidylglycerophosphate (ditetradec-7-enoyl, n-C14:1) -> Phosphatidylglycerol (ditetradec-7-enoyl, n-C14:1) + Phosphate in the cytosol. Phosphatidylglycerol phosphate phosphatase (n-C14:1), encoded by WP_040576284.1.
- CDP-1,2-ditetradec-7-enoylglycerol + L-Serine -> CMP + H+ + Phosphatidylserine (ditetradec-7-enoyl, n-C14:1) in the cytosol. Phosphatidylserine syntase (n-C14:1), no gene assigned.
- H+ + Phosphatidylserine (ditetradec-7-enoyl, n-C14:1) -> CO2 + Phosphatidylethanolamine (ditetradec-7-enoyl, n-C14:1) in the cytosol. Phosphatidylserine decarboxylase (n-C14:1), encoded by WP_007146634.1.
- H2O + 1,2-ditetradec-7-enoyl-sn-glycerol 3-phosphate -> 1,2-Diacyl-sn-glycerol (ditetradec-7-enoyl, n-C14:1) + Phosphate in the cytosol. Phosphatidate phosphatase (n-C14:1), no gene assigned.
- 1,2-Diacyl-sn-glycerol (ditetradec-7-enoyl, n-C14:1) + ATP -> ADP + H+ + 1,2-ditetradec-7-enoyl-sn-glycerol 3-phosphate in the cytosol. Diacylglycerol kinase (n-C14:1), encoded by QQL60_RS12915 or WP_050797557.1.
- H2O + Tetradecanoyl-phosphate (n-C14:1) -> 2 H+ + Phosphate + Tetradecenoate (n-C14:1) in the cytosol. Acylphosphatase (C14:1), encoded by WP_007146918.1.
- 2-Acyl-sn-glycero-3-phosphoethanolamine (n-C14:1) + ATP + Tetradecenoate (n-C14:1) -> AMP + Phosphatidylethanolamine (ditetradec-7-enoyl, n-C14:1) + Diphosphate in the cytosol. 2-acyl-glycerophospho-ethanolamine acyltransferase (n-C14:1), encoded by WP_007144984.1 or WP_007145023.1.
- 2-Acyl-sn-glycero-3-phosphoglycerol (n-C14:1) + ATP + Tetradecenoate (n-C14:1) -> AMP + Phosphatidylglycerol (ditetradec-7-enoyl, n-C14:1) + Diphosphate in the cytosol. 2-acyl-glycerophospho-glycerol acyltransferase (n-C14:1), encoded by WP_007144984.1 or WP_007145023.1.
- H+ + Palmitoyl-ACP (n-C16:0ACP) + Phosphate -> Acyl carrier protein + Hexadecanoyl-phosphate (n-C16:0) in the cytosol. Acyl-(acyl carrier protein):phosphate acyltransferase (C16:0), encoded by plsX or (acpP and plsX).
- Glycerol 3-phosphate + Hexadecanoyl-phosphate (n-C16:0) -> 1-hexadecanoyl-sn-glycerol 3-phosphate + H+ + Phosphate in the cytosol. Acyl-phosphate:glycerol-3-phosphate acyltransferase (C16:0), encoded by WP_007144282.1.
- 1-hexadecanoyl-sn-glycerol 3-phosphate + Palmitoyl-ACP (n-C16:0ACP) -> Acyl carrier protein + 1,2-dihexadecanoyl-sn-glycerol 3-phosphate in the cytosol. 1-hexadecanoyl-sn-glycerol 3-phosphate O-acyltransferase (n-C16:0) (EC 2.3.1.51), encoded by WP_007144480.1 or WP_007144561.1.
- CTP + H+ + 1,2-dihexadecanoyl-sn-glycerol 3-phosphate -> CDP-1,2-dihexadecanoylglycerol + Diphosphate in the cytosol. CDP-diacylglycerol synthetase (n-C16:0) (EC 2.7.7.41), encoded by WP_007145910.1.
- CDP-1,2-dihexadecanoylglycerol + Glycerol 3-phosphate -> CMP + H+ + Phosphatidylglycerophosphate (dihexadecanoyl, n-C16:0) in the cytosol. Phosphatidylglycerol synthase (n-C16:0) (EC 2.7.8.5), encoded by QQL60_RS06330 or WP_007146355.1.
- H2O + Phosphatidylglycerophosphate (dihexadecanoyl, n-C16:0) -> Phosphatidylglycerol (dihexadecanoyl, n-C16:0) + Phosphate in the cytosol. Phosphatidylglycerol phosphate phosphatase (n-C16:0) (EC 3.1.3.27), encoded by WP_040576284.1.
- CDP-1,2-dihexadecanoylglycerol + L-Serine -> CMP + H+ + Phosphatidylserine (dihexadecanoyl, n-C16:0) in the cytosol. Phosphatidylserine syntase (n-C16:0) (EC 2.7.8.8), encoded by pssA.
- H+ + Phosphatidylserine (dihexadecanoyl, n-C16:0) -> CO2 + Phosphatidylethanolamine (dihexadecanoyl, n-C16:0) in the cytosol. Phosphatidylserine decarboxylase (n-C16:0) (EC 4.1.1.65), encoded by WP_007146634.1.
- H2O + 1,2-dihexadecanoyl-sn-glycerol 3-phosphate -> 1,2-Diacyl-sn-glycerol (dihexadecanoyl, n-C16:0) + Phosphate in the cytosol. Phosphatidate phosphatase (n-C16:0) (EC 3.1.3.4), no gene assigned.
- 1,2-Diacyl-sn-glycerol (dihexadecanoyl, n-C16:0) + ATP -> ADP + H+ + 1,2-dihexadecanoyl-sn-glycerol 3-phosphate in the cytosol. Diacylglycerol kinase (n-C16:0) (EC 2.7.1.107), encoded by QQL60_RS12915 or WP_050797557.1.
- H2O + Hexadecanoyl-phosphate (n-C16:0) -> 2 H+ + Hexadecanoate (n-C16:0) + Phosphate in the cytosol. Acylphosphatase (C16:0), encoded by WP_007146918.1.
- 2-Acyl-sn-glycero-3-phosphoethanolamine (n-C16:0) + ATP + Hexadecanoate (n-C16:0) -> AMP + Phosphatidylethanolamine (dihexadecanoyl, n-C16:0) + Diphosphate in the cytosol. 2-acyl-glycerophospho-ethanolamine acyltransferase (n-C16:0) (EC 2.3.1.40), encoded by WP_007144984.1 or WP_007145023.1.
- 2-Acyl-sn-glycero-3-phosphoglycerol (n-C16:0) + ATP + Hexadecanoate (n-C16:0) -> AMP + Phosphatidylglycerol (dihexadecanoyl, n-C16:0) + Diphosphate in the cytosol. 2-acyl-glycerophospho-glycerol acyltransferase (n-C16:0), encoded by WP_007144984.1 or WP_007145023.1.
- H+ + Cis-hexadec-9-enoyl-[acyl-carrier protein] (n-C16:1) + Phosphate -> Acyl carrier protein + Hexadecanoyl-phosphate (n-C16:1) in the cytosol. Acyl-(acyl carrier protein):phosphate acyltransferase (C16:1), encoded by plsX or (acpP and plsX).
- Glycerol 3-phosphate + Hexadecanoyl-phosphate (n-C16:1) -> 1-hexadec-9-enoyl-sn-glycerol 3-phosphate + H+ + Phosphate in the cytosol. Acyl-phosphate:glycerol-3-phosphate acyltransferase (C16:1), encoded by WP_007144282.1.
- 1-hexadec-9-enoyl-sn-glycerol 3-phosphate + Cis-hexadec-9-enoyl-[acyl-carrier protein] (n-C16:1) -> Acyl carrier protein + 1,2-dihexadec-9-enoyl-sn-glycerol 3-phosphate in the cytosol. 1-hexadec-7-enoyl-sn-glycerol 3-phosphate O-acyltransferase (n-C16:1) (EC 2.3.1.51), encoded by WP_007144480.1 or WP_007144561.1.
- CTP + H+ + 1,2-dihexadec-9-enoyl-sn-glycerol 3-phosphate -> CDP-1,2-dihexadec-9-enoylglycerol + Diphosphate in the cytosol. CDP-diacylglycerol synthetase (n-C16:1) (EC 2.7.7.41), encoded by WP_007145910.1.
- CDP-1,2-dihexadec-9-enoylglycerol + Glycerol 3-phosphate -> CMP + H+ + Phosphatidylglycerophosphate (dihexadec-9-enoyl, n-C16:1) in the cytosol. Phosphatidylglycerol synthase (n-C16:1) (EC 2.7.8.5), encoded by QQL60_RS06330 or WP_007146355.1.
- H2O + Phosphatidylglycerophosphate (dihexadec-9-enoyl, n-C16:1) -> Phosphatidylglycerol (dihexadec-9-enoyl, n-C16:1) + Phosphate in the cytosol. Phosphatidylglycerol phosphate phosphatase (n-C16:1) (EC 3.1.3.27), encoded by WP_040576284.1.
- CDP-1,2-dihexadec-9-enoylglycerol + L-Serine -> CMP + H+ + Phosphatidylserine (dihexadec-9-enoyl, n-C16:1) in the cytosol. Phosphatidylserine syntase (n-C16:1) (EC 2.7.8.8), encoded by pssA.
- H+ + Phosphatidylserine (dihexadec-9-enoyl, n-C16:1) -> CO2 + Phosphatidylethanolamine (dihexadec-9enoyl, n-C16:1) in the cytosol. Phosphatidylserine decarboxylase (n-C16:1) (EC 4.1.1.65), encoded by WP_007146634.1.
- H2O + Hexadecanoyl-phosphate (n-C16:1) -> 2 H+ + Hexadecenoate (n-C16:1) + Phosphate in the cytosol. Acylphosphatase (C16:1), encoded by WP_007146918.1.
- 2-Acyl-sn-glycero-3-phosphoethanolamine (n-C16:1) + ATP + Hexadecenoate (n-C16:1) -> AMP + Phosphatidylethanolamine (dihexadec-9enoyl, n-C16:1) + Diphosphate in the cytosol. 2-acyl-glycerophospho-ethanolamine acyltransferase (n-C16:1), encoded by WP_007144984.1 or WP_007145023.1.
- 2-Acyl-sn-glycero-3-phosphoglycerol (n-C16:1) + ATP + Hexadecenoate (n-C16:1) -> AMP + Phosphatidylglycerol (dihexadec-9-enoyl, n-C16:1) + Diphosphate in the cytosol. 2-acyl-glycerophospho-glycerol acyltransferase (n-C16:1), encoded by WP_007144984.1 or WP_007145023.1.
- H+ + Octadecanoyl-ACP (n-C18:0ACP) + Phosphate -> Acyl carrier protein + Octadecanoyl-phosphate (n-C18:0) in the cytosol. Acyl-(acyl carrier protein):phosphate acyltransferase (C18:0), encoded by plsX or (acpP and plsX).
- Glycerol 3-phosphate + Octadecanoyl-phosphate (n-C18:0) -> 1-octadecanoyl-sn-glycerol 3-phosphate + H+ + Phosphate in the cytosol. Acyl-phosphate:glycerol-3-phosphate acyltransferase (C18:0), encoded by WP_007144282.1.
- 1-octadecanoyl-sn-glycerol 3-phosphate + Octadecanoyl-ACP (n-C18:0ACP) -> Acyl carrier protein + 1,2-dioctadecanoyl-sn-glycerol 3-phosphate in the cytosol. 1-octadecanoyl-sn-glycerol 3-phosphate O-acyltransferase (n-C18:0) (EC 2.3.1.51), encoded by WP_007144480.1 or WP_007144561.1.
- CTP + H+ + 1,2-dioctadecanoyl-sn-glycerol 3-phosphate -> CDP-1,2-dioctadecanoylglycerol + Diphosphate in the cytosol. CDP-diacylglycerol synthetase (n-C18:0) (EC 2.7.7.41), encoded by WP_007145910.1.
- CDP-1,2-dioctadecanoylglycerol + Glycerol 3-phosphate -> CMP + H+ + Phosphatidylglycerophosphate (dioctadecanoyl, n-C18:0) in the cytosol. Phosphatidylglycerol synthase (n-C18:0) (EC 2.7.8.5), encoded by QQL60_RS06330 or WP_007146355.1.
- H2O + Phosphatidylglycerophosphate (dioctadecanoyl, n-C18:0) -> Phosphatidylglycerol (dioctadecanoyl, n-C18:0) + Phosphate in the cytosol. Phosphatidylglycerol phosphate phosphatase (n-C18:0) (EC 3.1.3.27), encoded by WP_040576284.1.
- CDP-1,2-dioctadecanoylglycerol + L-Serine -> CMP + H+ + Phosphatidylserine (dioctadecanoyl, n-C18:0) in the cytosol. Phosphatidylserine syntase (n-C18:0) (EC 2.7.8.8), encoded by pssA.
- H+ + Phosphatidylserine (dioctadecanoyl, n-C18:0) -> CO2 + Phosphatidylethanolamine (dioctadecanoyl, n-C18:0) in the cytosol. Phosphatidylserine decarboxylase (n-C18:0) (EC 4.1.1.65), encoded by WP_007146634.1.
- H2O + 1,2-dioctadecanoyl-sn-glycerol 3-phosphate -> 1,2-Diacyl-sn-glycerol (dioctadecanoyl, n-C18:0) + Phosphate in the cytosol. Phosphatidate phosphatase (n-C18:0), no gene assigned.
- 1,2-Diacyl-sn-glycerol (dioctadecanoyl, n-C18:0) + ATP -> ADP + H+ + 1,2-dioctadecanoyl-sn-glycerol 3-phosphate in the cytosol. Diacylglycerol kinase (n-C18:0), encoded by QQL60_RS12915 or WP_050797557.1.
- H2O + Octadecanoyl-phosphate (n-C18:0) -> 2 H+ + Octadecanoate (n-C18:0) + Phosphate in the cytosol. Acylphosphatase (C18:0), encoded by WP_007146918.1.
- 2-Acyl-sn-glycero-3-phosphoethanolamine (n-C18:0) + ATP + Octadecanoate (n-C18:0) -> AMP + Phosphatidylethanolamine (dioctadecanoyl, n-C18:0) + Diphosphate in the cytosol. 2-acyl-glycerophospho-ethanolamine acyltransferase (n-C18:0) (EC 2.3.1.40), encoded by WP_007144984.1 or WP_007145023.1.
- 2-Acyl-sn-glycero-3-phosphoglycerol (n-C18:0) + ATP + Octadecanoate (n-C18:0) -> AMP + Phosphatidylglycerol (dioctadecanoyl, n-C18:0) + Diphosphate in the cytosol. 2-acyl-glycerophospho-glycerol acyltransferase (n-C18:0), encoded by WP_007144984.1 or WP_007145023.1.
- H+ + Cis-octadec-11-enoyl-[acyl-carrier protein] (n-C18:1) + Phosphate -> Acyl carrier protein + Octadecanoyl-phosphate (n-C18:1) in the cytosol. Acyl-(acyl carrier protein):phosphate acyltransferase (C18:1), encoded by plsX or (acpP and plsX).
- Glycerol 3-phosphate + Octadecanoyl-phosphate (n-C18:1) -> 1-octadec-11-enoyl-sn-glycerol 3-phosphate + H+ + Phosphate in the cytosol. Acyl-phosphate:glycerol-3-phosphate acyltransferase (C18:1), encoded by WP_007144282.1.
- 1-octadec-11-enoyl-sn-glycerol 3-phosphate + Cis-octadec-11-enoyl-[acyl-carrier protein] (n-C18:1) -> Acyl carrier protein + 1,2-dioctadec-11-enoyl-sn-glycerol 3-phosphate in the cytosol. 1-octadec-7-enoyl-sn-glycerol 3-phosphate O-acyltransferase (n-C18:1) (EC 2.3.1.51), encoded by WP_007144480.1 or WP_007144561.1.
- CTP + H+ + 1,2-dioctadec-11-enoyl-sn-glycerol 3-phosphate -> CDP-1,2-dioctadec-11-enoylglycerol + Diphosphate in the cytosol. CDP-diacylglycerol synthetase (n-C18:1) (EC 2.7.7.41), encoded by WP_007145910.1.
- CDP-1,2-dioctadec-11-enoylglycerol + Glycerol 3-phosphate -> CMP + H+ + Phosphatidylglycerophosphate (dioctadec-11-enoyl, n-C18:1) in the cytosol. Phosphatidylglycerol synthase (n-C18:1) (EC 2.7.8.5), encoded by QQL60_RS06330 or WP_007146355.1.
- H2O + Phosphatidylglycerophosphate (dioctadec-11-enoyl, n-C18:1) -> Phosphatidylglycerol (dioctadec-11-enoyl, n-C18:1) + Phosphate in the cytosol. Phosphatidylglycerol phosphate phosphatase (n-C18:1) (EC 3.1.3.27), encoded by WP_040576284.1.
- CDP-1,2-dioctadec-11-enoylglycerol + L-Serine -> CMP + H+ + Phosphatidylserine (dioctadec-11-enoyl, n-C18:1) in the cytosol. Phosphatidylserine syntase (n-C18:1) (EC 2.7.8.8), encoded by pssA.
- H+ + Phosphatidylserine (dioctadec-11-enoyl, n-C18:1) -> CO2 + Phosphatidylethanolamine (dioctadec-11-enoyl, n-C18:1) in the cytosol. Phosphatidylserine decarboxylase (n-C18:1) (EC 4.1.1.65), encoded by WP_007146634.1.
- H2O + Octadecanoyl-phosphate (n-C18:1) -> 2 H+ + Octadecenoate (n-C18:1) + Phosphate in the cytosol. Acylphosphatase (C18:1), encoded by WP_007146918.1.
- 2-Acyl-sn-glycero-3-phosphoethanolamine (n-C18:1) + ATP + Octadecenoate (n-C18:1) -> AMP + Phosphatidylethanolamine (dioctadec-11-enoyl, n-C18:1) + Diphosphate in the cytosol. 2-acyl-glycerophospho-ethanolamine acyltransferase (n-C18:1), encoded by WP_007144984.1 or WP_007145023.1.
- 2-Acyl-sn-glycero-3-phosphoglycerol (n-C18:1) + ATP + Octadecenoate (n-C18:1) -> AMP + Phosphatidylglycerol (dioctadec-11-enoyl, n-C18:1) + Diphosphate in the cytosol. 2-acyl-glycerophospho-glycerol acyltransferase (n-C18:1), encoded by WP_007144984.1 or WP_007145023.1.
- 1,2-Diacyl-sn-glycerol (didodecanoyl, n-C12:0) + ATP -> ADP + H+ + 1,2-didodecanoyl-sn-glycerol 3-phosphate in the cytosol. Diacylglycerol kinase (n-C12:0), encoded by QQL60_RS12915 or WP_050797557.1.

Subsystem: Glycerophospholipid metabolism